Organism: Aquilegia oxysepala
Source: MapMan bin assignment (PLAZA 5.0)

Genes assigned to this bin (1):
- Aqoxy7G01972

MapMan bin: RNA processing > organelle machinery > RNA modification > C-to-U RNA editing > PPR-type RNA editing factor activities > RNA editing factor (ECB2/VAC1)
Identifier: 16.11.3.3.4.42
Parent bin: RNA processing > organelle machinery > RNA modification > C-to-U RNA editing > PPR-type RNA editing factor activities
